AGORA2 Helicobacter pullorum MIT 98 5489: Ubiquinone and other terpenoid-quinone biosynthesis
Organism: Helicobacter pullorum MIT 98 5489
10 reactions and 9 genes.
Reactions are grouped by the subsystem they have in other AGORA2 strains.

- 2-Demethylmenaquinone 8 + S-Adenosyl-L-methionine <-> S-Adenosyl-L-homocysteine + H+ + Menaquinone 8 in the cytoplasm. S-adenosylmethione:2-demthylmenaquinone methyltransferase (menaquinone 8), encoded by 537972.5.1612.peg. MetaNetX MNXR68360.
- S-Adenosyl-L-methionine + Demethylphylloquinone <-> S-Adenosyl-L-homocysteine + H+ + phylloquinone in the cytoplasm. 2-heptaprenyl-1,4-naphthoquinone methyltransferase (EC 2.1.1.163) (EC 2.1.1.-), encoded by 537972.5.peg.1612 or 537972.5.peg.1612. MetaNetX MNXR74897.
- chorismate -> 3-[(1-Carboxyvinyl)oxy]benzoate + H2O in the cytoplasm. Chorismate dehydratase, encoded by 537972.5.613.peg.
- 3-[(1-Carboxyvinyl)oxy]benzoate + S-Adenosyl-L-methionine + H2O -> 6-Amino-6-deoxyfutalosine + Bicarbonate + L-methionine in the cytoplasm. Aminodeoxyfutalosine synthase, encoded by 537972.5.461.peg.
- 6-Amino-6-deoxyfutalosine + H2O -> Futalosinate + Ammonium in the cytoplasm. Aminodeoxyfutalosine deaminase, encoded by 537972.5.1089.peg.
- Futalosinate + H2O -> Dehypoxanthine futalosinate + Hypoxanthine in the cytoplasm. Futalosine hydrolase, encoded by 537972.5.1089.peg.
- S-Adenosyl-L-methionine + Dehypoxanthine futalosinate -> Cyclic dehypoxanthine futalosine + 5-Deoxyadenosine + H+ + L-methionine in the cytoplasm. Dehypoxanthine futalosine:S-adenosyl-L-methionine oxidoreductase (cyclizing), encoded by 537972.5.916.peg.
- Cyclic dehypoxanthine futalosine -> 1,4-dihydroxy-6-naphthoate + D-Glyceraldehyde in the cytoplasm. 1,4-dihydroxy-6-naphthoate synthase (predicted reaction), encoded by 537972.5.1318.peg.
- 1,4-dihydroxy-6-naphthoate + H+ + all-trans-Octaprenyl diphosphate -> 2-Demethylmenaquinol 8 + CO2 + Diphosphate in the cytoplasm. 1,4-dihydroxy-6-naphthoate octaprenyltransferase (predicted reaction), encoded by 537972.5.1533.peg or 537972.5.1697.peg.
- 6-Amino-6-deoxyfutalosine + H2O -> Adenine + Dehypoxanthine futalosinate + H+ in the cytoplasm. Aminodeoxyfutalosine nucleosidase, encoded by 537972.5.1089.peg.

Genes: 537972.5.1089.peg, 537972.5.461.peg, 537972.5.1612.peg, 537972.5.613.peg, 537972.5.1533.peg, 537972.5.1697.peg, 537972.5.1318.peg, 537972.5.916.peg, 537972.5.peg.1612